MapMan bin: External stimuli response > pathogen > defense mechanisms > systemic acquired resistance (SAR) > pipecolic acid metabolism > pipecolate N-hydroxylase *(FMO1)
Species: Solanum tuberosum
Database: MapMan bin assignment (Mercator4 v7, UniTato)
Identifier: 26.11.3.1.4.3
Parent bin: External stimuli response > pathogen > defense mechanisms > systemic acquired resistance (SAR) > pipecolic acid metabolism

Genes assigned to this bin (1):
- Soltu.DM.07G013270
